A KEGG organism pathway
Organism: Martelella mediterranea (Prokaryotes > Bacteria > Alphaproteobacteria > Martelella)
Genes are placed on KEGG's reference pathway by orthology. The organism may not use every step.

## Reaction sequence 1
1. L-Aspartate => 4-Phospho-L-aspartate. ATP + L-Aspartate <=> ADP + 4-Phospho-L-aspartate (R00480, EC 2.7.2.4). Catalysed by aspartate kinase: lysC (Mame_01312).
2. 4-Phospho-L-aspartate => L-Aspartate 4-semialdehyde. L-Aspartate 4-semialdehyde + Orthophosphate + NADP+ <=> 4-Phospho-L-aspartate + NADPH + H+ (R02291, EC 1.2.1.11). Catalysed by aspartate-semialdehyde dehydrogenase: asd2 (Mame_02242).
3. L-Aspartate 4-semialdehyde <=> L-Homoserine. L-Homoserine + NAD+ <=> L-Aspartate 4-semialdehyde + NADH + H+ (R01773, EC 1.1.1.3). Catalysed by homoserine dehydrogenase: hom (Mame_03090). Alternatively: L-Homoserine + NADP+ <=> L-Aspartate 4-semialdehyde + NADPH + H+ (R01775, EC 1.1.1.3). Catalysed by homoserine dehydrogenase: hom.
4. L-Homoserine => O-Phospho-L-homoserine. ATP + L-Homoserine <=> ADP + O-Phospho-L-homoserine (R01771, EC 2.7.1.39). Catalysed by homoserine kinase type II: thrB (Mame_03382).
5. O-Phospho-L-homoserine => L-Threonine. O-Phospho-L-homoserine + H2O <=> L-Threonine + Orthophosphate (R01466, EC 4.2.3.1). Catalysed by threonine synthase: thrC (Mame_03371).

## Reaction sequence 2
1. Betaine => N,N-Dimethylglycine. Betaine + NADH + H+ + Oxygen <=> N,N-Dimethylglycine + NAD+ + Formaldehyde + H2O (R13016, EC 1.14.13.251). Catalysed by glycine betaine monooxygenase A: antA (Mame_01060); glycine betaine monooxygenase B: hcr (Mame_01061).
2. N,N-Dimethylglycine => Sarcosine. N,N-Dimethylglycine + Tetrahydrofolate + Electron-transferring flavoprotein <=> Sarcosine + 5,10-Methylenetetrahydrofolate + Reduced electron-transferring flavoprotein (R01565, EC 1.5.8.4). Catalysed by dimethylglycine dehydrogenase: gcvT_3 (Mame_04001).
3. Sarcosine => Glycine. Sarcosine + H2O + Oxygen <=> Glycine + Formaldehyde + Hydrogen peroxide (R00610, EC 1.5.3.1). Catalysed by sarcosine oxidase, subunit alpha: gcvT_2 (Mame_03850); sarcosine oxidase, subunit beta: soxB (Mame_03853); sarcosine oxidase, subunit delta: Mame_03851; sarcosine oxidase, subunit gamma: Mame_03849. Alternatively: Sarcosine + Tetrahydrofolate + Oxygen <=> Glycine + 5,10-Methylenetetrahydrofolate + Hydrogen peroxide (R12967, EC 1.5.3.24). Catalysed by sarcosine oxidase, subunit alpha: gcvT_2; sarcosine oxidase, subunit beta: soxB; sarcosine oxidase, subunit delta: Mame_03851; sarcosine oxidase, subunit gamma: Mame_03849.
4. Glycine <=> L-Serine. 5,10-Methylenetetrahydrofolate + Glycine + H2O <=> Tetrahydrofolate + L-Serine (R00945, EC 2.1.2.1). Catalysed by glycine hydroxymethyltransferase: glyA1 (Mame_03609).
5. L-Serine => Pyruvate. L-Serine <=> Pyruvate + Ammonia (R00220, EC 4.3.1.17, 4.3.1.19). Catalysed by L-serine dehydratase: tdcG (Mame_03517); threonine dehydratase: tdcB_1 (Mame_02828), ilvA_1 (Mame_03041), ilvA_2 (Mame_03341), tdcB_2 (Mame_05165).

## Reaction sequence 3
1. 3-Phospho-D-glycerate <=> 3-Phosphonooxypyruvate. 3-Phospho-D-glycerate + NAD+ <=> 3-Phosphonooxypyruvate + NADH + H+ (R01513, EC 1.1.1.95). Catalysed by D-3-phosphoglycerate dehydrogenase / 2-oxoglutarate reductase: serA_2 (Mame_02433).
2. 3-Phosphonooxypyruvate <=> O-Phospho-L-serine. O-Phospho-L-serine + 2-Oxoglutarate <=> 3-Phosphonooxypyruvate + L-Glutamate (R04173, EC 2.6.1.52). Catalysed by phosphoserine aminotransferase: serC (Mame_02431).
3. O-Phospho-L-serine => L-Serine. O-Phospho-L-serine + H2O <=> L-Serine + Orthophosphate (R00582, EC 3.1.3.3). Catalysed by phosphoserine phosphatase: serB (Mame_02724).

## Reaction sequence 4
1. Choline => Betaine aldehyde. Choline + Acceptor <=> Betaine aldehyde + Reduced acceptor (R01025, EC 1.1.99.1). Catalysed by choline dehydrogenase: betA_2 (Mame_00833).
2. Betaine aldehyde => Betaine. Betaine aldehyde + NAD+ + H2O <=> Betaine + NADH + 2 H+ (R02565, EC 1.2.1.8). Catalysed by betaine-aldehyde dehydrogenase: betB_1 (Mame_00834), phdK (Mame_05099). Alternatively: Betaine aldehyde + NADP+ + H2O <=> Betaine + NADPH + 2 H+ (R02566, EC 1.2.1.8). Catalysed by betaine-aldehyde dehydrogenase: betB_1, phdK.

## Reaction sequence 5
1. Glycine + Lipoylprotein <=> [Protein]-S8-aminomethyldihydrolipoyllysine + CO2 (R03425, EC 1.4.4.2). Catalysed by glycine cleavage system P protein (glycine dehydrogenase): gcvP (Mame_02945).
2. [Protein]-S8-aminomethyldihydrolipoyllysine + Tetrahydrofolate <=> Dihydrolipoylprotein + 5,10-Methylenetetrahydrofolate + Ammonia (R04125, EC 2.1.2.10). Catalysed by glycine cleavage system T protein (aminomethyltransferase): gcvT_1 (Mame_02947).
3. Dihydrolipoylprotein => Lipoylprotein. Dihydrolipoylprotein + NAD+ <=> Lipoylprotein + NADH + H+ (R03815, EC 1.8.1.4). Catalysed by dihydrolipoyl dehydrogenase: lpd3 (Mame_02098), lpd_1 (Mame_02763), lpdA (Mame_04651).
4. From the substrate of step 2: Glycine + Tetrahydrofolate => Ammonia + 5,10-Methylenetetrahydrofolate. Glycine + Tetrahydrofolate + NAD+ <=> 5,10-Methylenetetrahydrofolate + Ammonia + CO2 + NADH + H+ (R01221, EC 1.4.1.27). Catalysed by glycine cleavage system P protein (glycine dehydrogenase): gcvP; dihydrolipoyl dehydrogenase: lpd3, lpd_1, lpdA; glycine cleavage system T protein (aminomethyltransferase): gcvT_1; glycine cleavage system H protein: gcvH (Mame_02946).

## Reaction sequence 6 (genes listed for only part of it)
1. Ectoine => N(alpha)-Acetyl-L-2,4-diaminobutyrate. Ectoine + H2O <=> N(alpha)-Acetyl-L-2,4-diaminobutyrate (R09800, EC 3.5.4.44). Catalysed by ectoine hydrolase: Mame_00077, pepQ_3 (Mame_02830).
2. N(alpha)-Acetyl-L-2,4-diaminobutyrate => L-2,4-Diaminobutanoate. Reaction R09801. No gene is listed for this step.
3. L-2,4-Diaminobutanoate => L-Aspartate 4-semialdehyde. L-Glutamate + L-Aspartate 4-semialdehyde <=> 2-Oxoglutarate + L-2,4-Diaminobutanoate (R06977, EC 2.6.1.76). Catalysed by L-2,4-diaminobutyrate transaminase: tpa (Mame_00076), bioK_2 (Mame_02819).
4. L-Aspartate 4-semialdehyde => L-Aspartate. L-Aspartate 4-semialdehyde + NAD+ + H2O <=> L-Aspartate + NADH + H+ (R09805, EC 1.2.1.-). Catalysed by aspartate-semialdehyde dehydrogenase: gabD_3 (Mame_02820).

## Further reactions
5-Hydroxyectoine <=> (2S,3S)-2-Acetamido-3-hydroxy-4-aminobutyrate. 5-Hydroxyectoine + H2O <=> (2S,3S)-2-Acetamido-3-hydroxy-4-aminobutyrate (R13638, EC 3.5.4.44). Catalysed by ectoine hydrolase: Mame_00077, pepQ_3.
L-Threonine <=> Glycine. L-Threonine <=> Glycine + Acetaldehyde (R00751, EC 4.1.2.48). Catalysed by threonine aldolase: ltaE (Mame_00993).
Creatine => Sarcosine. Creatine + H2O <=> Sarcosine + Urea (R01566, EC 3.5.3.3). Catalysed by creatinase: Mame_02389.
Glycine => 5-Aminolevulinate. Succinyl-CoA + Glycine <=> 5-Aminolevulinate + CoA + CO2 (R00830, EC 2.3.1.37). Catalysed by 5-aminolevulinate synthase: hemA (Mame_01039).
Glycine <=> L-Allothreonine. L-Allothreonine <=> Glycine + Acetaldehyde (R06171, EC 4.1.2.48). Catalysed by threonine aldolase: ltaE.
L-Threonine => 2-Oxobutanoate. L-Threonine <=> 2-Oxobutanoate + Ammonia (R00996, EC 4.3.1.19). Catalysed by threonine dehydratase: tdcB_1, ilvA_1, ilvA_2, tdcB_2.
L-Serine => Phosphatidylserine. CDP-diacylglycerol + L-Serine <=> CMP + Phosphatidylserine (R01800, EC 2.7.8.8). Catalysed by CDP-diacylglycerol---serine O-phosphatidyltransferase: Mame_02640.
L-Serine => L-Tryptophan. L-Serine + Indoleglycerol phosphate <=> L-Tryptophan + D-Glyceraldehyde 3-phosphate + H2O (R02722, EC 4.2.1.20). Catalysed by tryptophan synthase alpha chain: trpA_1 (Mame_00711), trpA_2 (Mame_04151), trpA_3 (Mame_04157); tryptophan synthase beta chain: trpB_1 (Mame_00708), trpB_2 (Mame_04152); tryptophan synthase beta chain: trpB_3 (Mame_04795).
D-Glycerate <=> Hydroxypyruvate. D-Glycerate + NAD+ <=> Hydroxypyruvate + NADH + H+ (R01388, EC 1.1.1.29, 1.1.1.81). Catalysed by glycerate dehydrogenase: Mame_00574; glyoxylate/hydroxypyruvate reductase: ghrA_1 (Mame_01302), ghrA_2 (Mame_04620).
D-Glycerate <=> Hydroxypyruvate. D-Glycerate + NADP+ <=> Hydroxypyruvate + NADPH + H+ (R01392, EC 1.1.1.79, 1.1.1.81). Catalysed by glyoxylate/hydroxypyruvate reductase: ghrA_1, ghrA_2.
D-Glycerate => 2-Phospho-D-glycerate. D-Glycerate + ATP <=> 2-Phospho-D-glycerate + ADP (R08572, EC 2.7.1.165). Catalysed by glycerate 2-kinase: ttuD (Mame_02237).
2-Phospho-D-glycerate <=> 3-Phospho-D-glycerate (R01518, EC 5.4.2.11). Catalysed by 2,3-bisphosphoglycerate-dependent phosphoglycerate mutase: gpmA (Mame_01262).

## Compounds on the reference map, across all species
CO2; Ammonia; Pyruvate; Glycine; Glyoxylate; L-Aspartate; L-Serine; L-Tryptophan; L-Cysteine; Tetrahydrofolate; 2-Oxobutanoate; Choline; 5,10-Methylenetetrahydrofolate; Hydroxypyruvate; L-Threonine; 3-Phospho-D-glycerate; Sarcosine; D-Glycerate; L-Homoserine; Creatine; 5-Aminolevulinate; L-Aspartate 4-semialdehyde; Methylglyoxal; Betaine aldehyde; Guanidinoacetate; 2-Phospho-D-glycerate; Betaine; D-Serine; 1,3-Diaminopropane; O-Phospho-L-serine; N,N-Dimethylglycine; O-Phospho-L-homoserine; [Protein]-S8-aminomethyldihydrolipoyllysine; Aminoacetone; Lipoylprotein; L-Cystathionine; Phosphatidylserine; Dihydrolipoylprotein; 4-Phospho-L-aspartate; (R)-1-Aminopropan-2-ol; 3-Phosphonooxypyruvate; L-2,4-Diaminobutanoate; L-2-Amino-3-oxobutanoic acid; L-Allothreonine; Ectoine; N(gamma)-Acetyldiaminobutyrate; 5-Hydroxyectoine; N(alpha)-Acetyl-L-2,4-diaminobutyrate

Name of this pathway: Glycine, serine and threonine metabolism - Martelella mediterranea
KEGG pathway mmed00260
Class: Metabolism > Amino acid metabolism

Serine is derived from 3-phospho-D-glycerate, an intermediate of glycolysis, and glycine is derived from serine. Threonine is an essential amino acid, which animals cannot synthesize. In bacteria and plants, threonine is derived from aspartate.

## Modules complete in this genome
Serine biosynthesis, glycerate-3P => serine (M00020)
Threonine biosynthesis, aspartate => homoserine => threonine (M00018)
Betaine biosynthesis, choline => betaine (M00555)
Glycine cleavage system (M00621)
Betaine degradation, bacteria, betaine => pyruvate (M00975)

## Related pathways
Glycolysis / Gluconeogenesis; Citrate cycle (TCA cycle); Purine metabolism; Alanine, aspartate and glutamate metabolism; Cysteine and methionine metabolism; Valine, leucine and isoleucine biosynthesis; Lysine biosynthesis; Arginine and proline metabolism; Cyanoamino acid metabolism; D-Amino acid metabolism; Glycerophospholipid metabolism; Sphingolipid metabolism; Pyruvate metabolism; Glyoxylate and dicarboxylate metabolism; Propanoate metabolism; Methane metabolism; Porphyrin metabolism; Sulfur metabolism
